Type V secretion system in Aureliella helgolandensis Q31a

Genome GCF_007752135.1 (Planctomycetota); 1 of 4 orthologous groups present.

- TamB, Autotransporter translocation and assembly protein TamB (COG2911): Q31a_RS05060 (WP_145074931.1, 1189 aa)
Not found in this genome: FhaC (COG2831), Hia (COG5295), EstA (COG5571)
